Organism: Tremella mesenterica. Proteins placed by automatic annotation (unreviewed entries).

Sub-pathway: L-alanine and anthranilate from L-kynurenine
Step 1 of 1: kynureninase (EC 3.7.1.3). Genes: BNA5 (M231_00064, A0A4Q1BWI7)
  L-kynurenine + H2O = anthranilate + L-alanine + H(+) [RHEA:16813]
  3-hydroxy-L-kynurenine + H2O = 3-hydroxyanthranilate + L-alanine + H(+) [RHEA:25143]

Pathway: L-kynurenine degradation (amino-acid degradation) in Tremella mesenterica.
